One subsystem of EMBL GEMs Aquisalimonas asiatica CGMCC 1 6291, a genome-scale metabolic model of Aquisalimonas asiatica CGMCC 1 6291: 10 reactions and 13 genes.
The model file names no subsystems; reactions are grouped by the subsystem or pathway that their identifiers have in BiGG, VMH, KEGG or MetaCyc, so a group may be only a fragment of its pathway.

- Acetate + ATP <-> Acetyl phosphate + ADP in the cytosol. Acetate kinase (EC 2.7.2.15), encoded by WP_091646251.1.
- Acetyl-CoA + Phosphate <-> Acetyl phosphate + CoA in the cytosol. Phosphotransacetylase (EC 2.3.1.8), encoded by WP_091646253.1.
- Acetate + ATP + CoA -> Acetyl-CoA + AMP + Diphosphate in the cytosol. Acetyl-CoA synthetase (EC 6.2.1.1), encoded by WP_091641545.1 or WP_091642316.1 or WP_091645047.1.
- Acetol + H+ + NADPH -> (S)-Propane-1,2-diol + NADP+ in the cytosol. Aldose reductase (acetol), no gene assigned.
- Reduced glutathione + D-Lactaldehyde + NAD+ <-> H+ + (R)-S-Lactoylglutathione + NADH in the cytosol. D-Lactaldehyde NAD+ oxidoreductase (glutathione-formylating), encoded by WP_091639049.1 or WP_091642353.1.
- D-Lactate + NAD+ <-> H+ + NADH + Pyruvate in the cytosol. D-lactate dehydrogenase (EC 1.1.1.28), encoded by WP_091645781.1.
- H+ + Pyruvate -> Acetaldehyde + CO2 in the cytosol. Pyruvate decarboxylase (EC 4.1.1.1), encoded by WP_091638848.1.
- Acetaldehyde + H+ + NADH -> Ethanol + NAD+ in the cytosol. Alcohol dehydrogenase  reverse rxn  acetaldehyde   ethanol (EC 1.1.1.71), encoded by WP_091640339.1 or WP_091643049.1.
- Ethanol + NAD+ <-> Acetaldehyde + H+ + NADH in the cytosol. Alcohol dehydrogenase (ethanol) (EC 1.1.1.71), encoded by WP_091639049.1 or WP_091640339.1 or WP_091642353.1 or WP_091643049.1 or WP_091646334.1.
- H+ + Oxaloacetate -> CO2 + Pyruvate in the cytosol. Oxaloacetate decarboxylase (EC 4.1.1.3), encoded by WP_091640539.1.

Subsystem: Pyruvate metabolism